One subsystem of AGORA2 Butyricicoccus pullicaecorum 1 2, a genome-scale metabolic model of Butyricicoccus pullicaecorum 1 2, version 2.01: 26 reactions and 41 genes.

1. 6-phospho-beta-glucosidase, EC 3.2.1.86
   H2O + Salicin 6-phosphate -> 2-(Hydroxymethyl)phenol + D-Glucose 6-phosphate  (cytosol)
   Genes: g.31101.CDS.2002 or g.31101.CDS.1476 or g.31101.CDS.679 or g.31101.CDS.185 or g.31101.CDS.2965

2. alpha-D-Glucose 6-phosphate ketol-isomerase, EC 5.3.1.9
   D-Glucose 6-phosphate <-> beta-D-glucose 6-phosphate  (cytosol)
   Genes: g.31101.CDS.1835

3. beta-D-Glucose 6-phosphate ketol-isomerase, EC 5.3.1.9
   beta-D-glucose 6-phosphate <-> D-Fructose 6-phosphate  (cytosol)
   Genes: g.31101.CDS.1835

4. Phosphofructokinase, EC 2.7.1.11
   ATP + D-Fructose 6-phosphate -> ADP + D-Fructose 1,6-bisphosphate + H+  (cytosol)
   Genes: 1203606.4.108_22.peg or 1203606.4.3113_22.peg or 1203606.4.73_22.peg

5. Fructose-Bisphosphate Aldolase, EC 4.1.2.13
   D-Fructose 1,6-bisphosphate <-> Dihydroxyacetone phosphate + Glyceraldehyde 3-phosphate  (cytosol)
   Genes: 1203606.4.74_5.peg

6. Triose-Phosphate Isomerase, EC 5.3.1.1
   Dihydroxyacetone phosphate <-> Glyceraldehyde 3-phosphate  (cytosol)
   Genes: 1203606.4.2599_45.peg

7. Glyceraldehyde-3-Phosphate Dehydrogenase, EC 1.2.1.12, 1.2.1.59
   Glyceraldehyde 3-phosphate + NAD+ + phosphate <-> 3-Phospho-D-glyceroyl phosphate + H+ + NADH  (cytosol)
   Genes: 1203606.4.1601_11.peg

8. Phosphoglycerate Kinase, EC 2.7.2.3
   3-Phospho-D-glycerate + ATP <-> 3-Phospho-D-glyceroyl phosphate + ADP  (cytosol)
   Genes: 1203606.4.2600_30.peg

9. Fructose-Bisphosphatase, EC 3.1.3.11
   D-Fructose 1,6-bisphosphate + H2O -> D-Fructose 6-phosphate + phosphate  (cytosol)
   Genes: 1203606.4.2577_9.peg

10. Glucose-6-Phosphate Isomerase, EC 5.3.1.9
   D-Glucose 6-phosphate <-> D-Fructose 6-phosphate  (cytosol)
   Genes: 1203606.4.1940_27.peg

11. Salicin 6 phosphate glucohydrolase, EC 3.2.1.86
   H2O + Salicin 6-phosphate -> 2-(Hydroxymethyl)phenol + beta-D-glucose 6-phosphate  (cytosol)
   Genes: (g.31101.CDS.679 or g.31101.CDS.1476 or g.31101.CDS.2002 or g.31101.CDS.2965 or g.31101.CDS.185) or (g.31101.CDS.2965 or g.31101.CDS.185 or g.31101.CDS.679 or g.31101.CDS.1476 or g.31101.CDS.2002)

12. Arbutin 6-phosphate glucohydrolase, EC 3.2.1.86
   Arbutin 6-phosphate + H2O -> D-Glucose 6-phosphate + Hydroquinone  (cytosol)
   Genes: g.31101.CDS.2965 or g.31101.CDS.185 or g.31101.CDS.679 or g.31101.CDS.1476 or g.31101.CDS.2002

13. Arbutin 6-phosphate glucohydrolase, EC 3.2.1.86
   Arbutin 6-phosphate + H2O -> beta-D-glucose 6-phosphate + Hydroquinone  (cytosol)
   Genes: (g.31101.CDS.185 or g.31101.CDS.2965 or g.31101.CDS.1476 or g.31101.CDS.679 or g.31101.CDS.2002) or (g.31101.CDS.2002 or g.31101.CDS.1476 or g.31101.CDS.679 or g.31101.CDS.185 or g.31101.CDS.2965)

14. alcohol dehydrogenase (ethanol), EC 1.1.1.1, 1.1.1.71
   Ethanol + NAD+ <-> Acetaldehyde + H+ + NADH  (cytosol)
   Genes: (g.31101.CDS.2073 or g.31101.CDS.1759 or g.31101.CDS.1692 or g.31101.CDS.2320) or (g.31101.CDS.1759 or g.31101.CDS.1692 or g.31101.CDS.2073 or g.31101.CDS.2320)

15. 6-phospho-beta-glucosidase, EC 3.2.1.86
   6-Phospho-beta-D-glucosyl-(1,4)-D-glucose + H2O -> D-Glucose 6-phosphate + D-glucose  (cytosol)
   Genes: (g.31101.CDS.185 or g.31101.CDS.2965 or g.31101.CDS.2002 or g.31101.CDS.1476 or g.31101.CDS.679) or (g.31101.CDS.2002 or g.31101.CDS.1476 or g.31101.CDS.679 or g.31101.CDS.185 or g.31101.CDS.2965)

16. aldose 1-epimerase (glucose), reversible, EC 5.1.3.3
   beta D-glucose <-> D-glucose  (cytosol)
   Genes: g.31101.CDS.1865 or g.31101.CDS.1824

17. Hexokinase (D-Glucose:ATP), EC 2.7.1.1, 2.7.1.2
   ATP + D-glucose -> ADP + D-Glucose 6-phosphate + H+  (cytosol)
   Genes: 1203606.4.peg.1124 or 1203606.4.peg.5 or 1203606.4.peg.749

18. Enolase, EC 4.2.1.11
   D-Glycerate 2-phosphate <-> H2O + Phosphoenolpyruvate  (cytosol)
   Genes: 1203606.4.2597_3.peg

19. Pyruvate Kinase, EC 2.7.1.40
   ADP + H+ + Phosphoenolpyruvate -> ATP + Pyruvate  (cytosol)
   Genes: 1203606.4.1543_36.peg

20. L-Lactate Dehydrogenase, EC 1.1.1.27
   L-lactate + NAD+ <-> H+ + NADH + Pyruvate  (cytosol)
   Genes: (g.31101.CDS.1138 or g.31101.CDS.934) or (g.31101.CDS.1138 or g.31101.CDS.934)

21. Pyruvate,phosphate dikinase., EC 2.7.9.1
   ATP + phosphate + Pyruvate -> AMP + H+ + Phosphoenolpyruvate + Diphosphate  (cytosol)
   Genes: g.31101.CDS.2572 or g.31101.CDS.2202

22. fructose-1-phosphate kinase, EC 2.7.1.56
   ATP + D-Fructose 1-phosphate -> ADP + D-Fructose 1,6-bisphosphate + H+  (cytosol)
   Genes: 1203606.4.peg.2496

23. glucose-1-phosphate adenylyltransferase, EC 2.7.7.27
   ATP + D-Glucose 1-phosphate + H+ -> ADP alpha-D-glucoside(2-) + Diphosphate  (cytosol)
   Genes: g.31101.CDS.209 and g.31101.CDS.494

24. ATPD-glucose 6-phosphotransferase, EC 2.7.1.1
   ATP + beta D-glucose -> ADP + beta-D-glucose 6-phosphate + H+  (cytosol)
   Genes: g.31101.CDS.858 or g.31101.CDS.957 or g.31101.CDS.1439

25. Phosphofructokinase, EC 2.7.1.11
   ATP + D-Tagatose 6-phosphate -> ADP + H+ + D-Tagatose 1,6-biphosphate  (cytosol)
   Genes: (g.31101.CDS.2837 and unknown gene) or (g.31101.CDS.3040 or g.31101.CDS.586 or g.31101.CDS.324) or g.31101.CDS.1594

26. Phosphoglycerate Mutase, EC 5.4.2.1, 5.4.2.11, 5.4.2.12
   D-Glycerate 2-phosphate <-> 3-Phospho-D-glycerate  (cytosol)

Genes: g.31101.CDS.2002, g.31101.CDS.1476, g.31101.CDS.679, g.31101.CDS.185, g.31101.CDS.2965, g.31101.CDS.2073, g.31101.CDS.1759, g.31101.CDS.1692, g.31101.CDS.2320, 1203606.4.2597_3.peg, 1203606.4.74_5.peg, 1203606.4.2577_9.peg, 1203606.4.peg.2496, g.31101.CDS.1835, g.31101.CDS.1865, g.31101.CDS.1824, 1203606.4.1601_11.peg, g.31101.CDS.209, g.31101.CDS.494, 1203606.4.peg.1124, 1203606.4.peg.5, 1203606.4.peg.749, g.31101.CDS.858, g.31101.CDS.957, g.31101.CDS.1439, g.31101.CDS.1138, g.31101.CDS.934, 1203606.4.108_22.peg, 1203606.4.3113_22.peg, 1203606.4.73_22.peg, g.31101.CDS.2837, g.31101.CDS.3040, g.31101.CDS.586, g.31101.CDS.324, g.31101.CDS.1594, 1203606.4.1940_27.peg, 1203606.4.2600_30.peg, g.31101.CDS.2572, g.31101.CDS.2202, 1203606.4.1543_36.peg, 1203606.4.2599_45.peg

Subsystem: Glycolysis/gluconeogenesis